Protein export - Haliotis rufescens (red abalone)
KEGG pathway hrf03060
Organism: Haliotis rufescens (red abalone) (Eukaryotes > Animals > other Protostomes > Mollusks)
Genes are placed on KEGG's reference pathway by orthology. The organism may not use every step.
Class: Genetic Information Processing > Folding, sorting and degradation

The protein export is the active transport of proteins from the cytoplasm to the exterior of the cell, or to the periplasmic compartment in Gram-negative bacteria. The sec dependent pathway is the general protein export system that transports newly synthesized proteins into or across the cell membrane. The translocation channel is formed from a conserved trimeric membrane protein complex, called the Sec61/SecY complex. The twin-arginine translocation (Tat) pathway is another protein transport system that transports folded proteins in bacteria, archaea, and chloroplasts. Many Tat systems comprise three functionally different membrane proteins, TatA, TatB, and TatC, but TatA and TatE seem to have overlapping functions, with TatA having by far the more important role.

Genes
* 124112010: ATPase ASNA1 homolog [K01551; EC 7.3.2.7, 7.3.-.-]
* 124145302: signal recognition particle subunit SRP14 [K03104]
* 124124419: signal recognition particle subunit SRP19 [K03105]
* 124152443: signal recognition particle 54 kDa protein [K03106; EC 3.6.5.4]
* 124141163: signal recognition particle subunit SRP68 [K03107]
* 124136591: signal recognition particle subunit SRP72 [K03108]
* 124134858: signal recognition particle subunit SRP9 [K03109]
* 124152209: YidC/Oxa1 family membrane protein insertase [K03217]
* 125372452: protein transport protein Sec61 subunit beta-like [K09481]
* 124142814: endoplasmic reticulum chaperone BiP-like isoform X1 [K09490; EC 5.6.1.10]
* 124142818: endoplasmic reticulum chaperone BiP-like isoform X1 [K09490; EC 5.6.1.10]
* 124142819: endoplasmic reticulum chaperone BiP-like [K09490; EC 5.6.1.10]
* 124152761: endoplasmic reticulum chaperone BiP-like [K09490; EC 5.6.1.10]
* 124116640: translocation protein SEC63 [K09540]
* 124141024: mitochondrial inner membrane protease subunit 1-like [K09647; EC 3.4.21.-]
* 124122535: mitochondrial inner membrane protease subunit 2-like [K09648; EC 3.4.21.-]
* 124136306: protein transport protein Sec61 subunit alpha [K10956]
* 124137673: signal recognition particle receptor subunit beta [K12272]
* 124123543: translocation protein SEC62-like isoform X1 [K12275]
* 124152502: signal peptidase complex subunit 1 [K12946; EC 3.4.-.-]
* 124145956: signal peptidase complex subunit 2 [K12947; EC 3.4.-.-]
* 124123863: signal peptidase complex subunit 3 [K12948; EC 3.4.-.-]
* 124112898: signal peptidase complex catalytic subunit SEC11A [K13280; EC 3.4.21.89]
* 124120744: signal peptidase complex catalytic subunit SEC11C-like [K13280; EC 3.4.21.89]
* 124111663: signal recognition particle receptor subunit alpha [K13431]
* 124146239: small glutamine-rich tetratricopeptide repeat-containing protein alpha-like [K16365]
* 124113263: guided entry of tail-anchored proteins factor 1-like [K22384]
* 124138566: Golgi to ER traffic protein 4 homolog [K23387]
* 124136026: ubiquitin-like protein 4A [K23388]
* 124142478: large proline-rich protein BAG6 [K23390]
* 124137612: transmembrane protein 208-like [K27164]
